Organism: Oropetium thomaeum
Source: MapMan bin assignment (PLAZA 5.0)

Genes assigned to this bin (1):
- Ot_Chr1_g02666

MapMan bin: Vesicle trafficking > post-Golgi trafficking > target membrane fusion > regulation > tethering factor (TNO1)
Identifier: 22.3.5.2.2
Parent bin: Vesicle trafficking > post-Golgi trafficking > target membrane fusion > regulation
